Organism: Lentinus tigrinus ALCF2SS1-6. Proteins placed by automatic annotation (unreviewed entries).

Other members. Genes: L227DRAFT_524960 (A0A5C2SB87), L227DRAFT_571207 (A0A5C2STX0)

Pathway: fatty acid beta-oxidation (lipid metabolism) in Lentinus tigrinus ALCF2SS1-6.
